# Selenocompound metabolism - Halophilic archaeon
KEGG pathway hah00450
Organism: Halophilic archaeon (Prokaryotes > Archaea > Methanobacteriota > unclassified Halobacteriales)
The steps and any description are KEGG's general ones. This genome's genes are matched to them by orthology.
Class: Metabolism > Metabolism of other amino acids

[Reactions]
  L-Selenocysteine => L-Alanine + Hydrogen selenide. L-Selenocysteine + Reduced acceptor <=> Hydrogen selenide + L-Alanine + Acceptor (R03599, EC 4.4.1.16). Catalysed by cysteine desulfurase / selenocysteine lyase: Halar_0954, Halar_0965, Halar_2409.
  Se-Methyl-L-selenocysteine => Methaneselenol. Se-Methyl-L-selenocysteine + H2O <=> Pyruvate + Ammonia + Methaneselenol (R09366, EC 4.4.1.1). Catalysed by cystathionine gamma-lyase: Halar_3215.
  Selenohomocysteine => L-Selenomethionine. Selenohomocysteine + 5-Methyltetrahydropteroyltri-L-glutamate <=> L-Selenomethionine + Tetrahydropteroyltri-L-glutamate (R09365, EC 2.1.1.14). Catalysed by 5-methyltetrahydropteroyltriglutamate--homocysteine methyltransferase: Halar_2165, Halar_2166.
  L-Selenomethionine => Methaneselenol. L-Selenomethionine + H2O <=> Methaneselenol + Ammonia + 2-Oxobutanoate (R04770, EC 4.4.1.1). Catalysed by cystathionine gamma-lyase: Halar_3215.
  L-Selenomethionine => Selenomethionyl-tRNA(Met). ATP + L-Selenomethionine + tRNA(Met) <=> AMP + Diphosphate + Selenomethionyl-tRNA(Met) (R04773, EC 6.1.1.10). Catalysed by methionyl-tRNA synthetase: Halar_1001.
  Selenite => Hydrogen selenide. Hydrogen selenide + 3 NADP+ + 3 H2O <=> Selenite + 3 NADPH + 5 H+ (R03596, EC 1.8.1.9). Catalysed by thioredoxin reductase (NADPH): Halar_0767, Halar_2342.
  Methylselenic acid => Methaneselenol. 2 NADPH + 2 H+ + Methylselenic acid <=> 2 NADP+ + 2 H2O + Methaneselenol (R09372, EC 1.8.1.9). Catalysed by thioredoxin reductase (NADPH): Halar_0767, Halar_2342.
